Glycolysis in Caballeronia glathei

Class: Carbohydrate degradation. Proteins placed by automatic annotation (unreviewed entries).

Sub-pathway: D-glyceraldehyde 3-phosphate and glycerone phosphate from D-glucose
Step 2 of 4: glucose-6-phosphate isomerase (EC 5.3.1.9). Genes: pgi (BG61_17750, A0A069PN74)
  alpha-D-glucose 6-phosphate = beta-D-fructose 6-phosphate [RHEA:11816]
Step 4 of 4: fructose-bisphosphate aldolase (EC 4.1.2.13). Genes: BG61_30255 (A0A069PIM6), BG61_24890 (A0A069PT80)
  beta-D-fructose 1,6-bisphosphate = D-glyceraldehyde 3-phosphate + dihydroxyacetone phosphate [RHEA:14729]

Sub-pathway: D-glyceraldehyde 3-phosphate from glycerone phosphate
Step 1 of 1: triose-phosphate isomerase (EC 5.3.1.1). Genes: tpiA (BG61_34000, A0A069PHA3)
  D-glyceraldehyde 3-phosphate = dihydroxyacetone phosphate [RHEA:18585]

Sub-pathway: pyruvate from D-glyceraldehyde 3-phosphate
Step 2 of 5: phosphoglycerate kinase (EC 2.7.2.3). Genes: pgk (BG61_30245, A0A069PHD6)
  (2R)-3-phosphoglycerate + ATP = (2R)-3-phospho-glyceroyl phosphate + ADP [RHEA:14801]
Step 3 of 5: phosphoglycerate mutase (2,3-diphosphoglycerate-dependent) (EC 5.4.2.11); phosphoglycerate mutase (2,3-diphosphoglycerate-independent) (EC 5.4.2.12). Genes: gpmA (BG61_01555, A0A069Q533)
  (2R)-2-phosphoglycerate = (2R)-3-phosphoglycerate [RHEA:15901]
Step 4 of 5: phosphopyruvate hydratase (EC 4.2.1.11). Genes: eno (BG61_38380, A0A069PS05)
  (2R)-2-phosphoglycerate = phosphoenolpyruvate + H2O [RHEA:10164]
Step 5 of 5: pyruvate kinase (EC 2.7.1.40). Genes: BG61_30250 (A0A069PGF4), BG61_15855 (A0A069PM38)
  pyruvate + ATP = phosphoenolpyruvate + ADP + H(+) [RHEA:18157]

Not placed at a step:
Other members. Genes: BG61_33185 (A0A069PPX9)
